Organism: Liquorilactobacillus aquaticus DSM 21051. Proteins placed by automatic annotation (unreviewed entries).

Sub-pathway: FAD from FMN
Step 1 of 1: FAD synthase (EC 2.7.7.2); riboflavin kinase (EC 2.7.1.26). Genes: FC19_GL000692 (A0A0R2D8N6)
  FMN + ATP + H(+) = FAD + diphosphate [RHEA:17237]
  riboflavin + ATP = FMN + ADP + H(+) [RHEA:14357]

Pathway: FAD biosynthesis (cofactor biosynthesis) in Liquorilactobacillus aquaticus DSM 21051.
